L-arginine biosynthesis in Phytopseudomonas argentinensis

Class: Amino-acid biosynthesis. Proteins placed by automatic annotation (unreviewed entries).

Sub-pathway: N(2)-acetyl-L-ornithine from L-glutamate
Step 1 of 4: amino-acid N-acetyltransferase (EC 2.3.1.1). Genes: argA (SAMN05216602_1541, A0A1I3IA06)
  L-glutamate + acetyl-CoA = N-acetyl-L-glutamate + CoA + H(+) [RHEA:24292]
Step 1 of 4: amino-acid N-acetyltransferase (EC 2.3.1.1); glutamate N-acetyltransferase (EC 2.3.1.35). Genes: argJ (SAMN05216602_1040, A0A1I3HN30)
  L-glutamate + acetyl-CoA = N-acetyl-L-glutamate + CoA + H(+) [RHEA:24292]
  N(2)-acetyl-L-ornithine + L-glutamate = N-acetyl-L-glutamate + L-ornithine [RHEA:15349]
Step 2 of 4: acetylglutamate kinase (EC 2.7.2.8). Genes: argB (SAMN05216602_3221, A0A1I3M4G7)
  N-acetyl-L-glutamate + ATP = N-acetyl-L-glutamyl 5-phosphate + ADP [RHEA:14629]
Step 3 of 4: N-acetyl-gamma-glutamyl-phosphate reductase (EC 1.2.1.38). Genes: argC (SAMN05216602_2140, A0A1I3JXL9)
  N-acetyl-L-glutamate 5-semialdehyde + phosphate + NADP(+) = N-acetyl-L-glutamyl 5-phosphate + NADPH + H(+) [RHEA:21588]
Step 4 of 4: acetylornithine transaminase (EC 2.6.1.11). Genes: argD (SAMN05216602_0589, A0A1I3H3P7), argD (SAMN05216602_3647, A0A1I3N719)
  N(2)-acetyl-L-ornithine + 2-oxoglutarate = N-acetyl-L-glutamate 5-semialdehyde + L-glutamate [RHEA:18049]

Sub-pathway: carbamoyl phosphate from bicarbonate
Step 1 of 1: carbamoyl-phosphate synthase (glutamine-hydrolyzing) (EC 6.3.5.5). Genes: carA (SAMN05216602_1087, A0A1I3HQ08)
  hydrogencarbonate + L-glutamine + 2 ATP + H2O = carbamoyl phosphate + L-glutamate + 2 ADP + phosphate + 2 H(+) [RHEA:18633]
  L-glutamine + H2O = L-glutamate + NH4(+) [RHEA:15889]
Step 1 of 1: carbamoyl-phosphate synthase (glutamine-hydrolyzing) (EC 6.3.5.5); carbamoyl-phosphate synthase (ammonia) (EC 6.3.4.16). Genes: carB (SAMN05216602_1086, A0A1I3HQ73)
  hydrogencarbonate + L-glutamine + 2 ATP + H2O = carbamoyl phosphate + L-glutamate + 2 ADP + phosphate + 2 H(+) [RHEA:18633]
  hydrogencarbonate + NH4(+) + 2 ATP = carbamoyl phosphate + 2 ADP + phosphate + 2 H(+) [RHEA:18029]

Sub-pathway: L-arginine from L-ornithine and carbamoyl phosphate
Step 2 of 3: argininosuccinate synthase (EC 6.3.4.5). Genes: argG (SAMN05216602_2144, A0A1I3JXT0)
  L-citrulline + L-aspartate + ATP = 2-(N(omega)-L-arginino)succinate + AMP + diphosphate + H(+) [RHEA:10932]
Step 3 of 3: argininosuccinate lyase (EC 4.3.2.1). Genes: argH (SAMN05216602_2994, A0A1I3LS14)
  2-(N(omega)-L-arginino)succinate = fumarate + L-arginine [RHEA:24020]
